A KEGG organism pathway
Organism: Anneissia japonica (feather star) (Eukaryotes > Animals > other Deuterostomes > Echinoderms)
Genes are placed on KEGG's reference pathway by orthology. The organism may not use every step.

## Reactions
- Capecitabine (JAN/USP/INN) => 5'-Deoxy-5-fluorocytidine. Capecitabine + H2O <=> 5'-Deoxy-5-fluorocytidine + 1-Pentanol + CO2 (R08220, EC 3.1.1.1). Catalysed by carboxylesterase 2: 117108038.
- 5'-Deoxy-5-fluorocytidine => Doxifluridine (JP19/INN). 5'-Deoxy-5-fluorocytidine + H2O <=> 5'-Deoxy-5-fluorouridine + Ammonia (R08221, EC 3.5.4.5). Catalysed by cytidine deaminase: 117109402.
- Fluorouracil (JP19/USP/INN) => 5,6-Dihydro-5-fluorouracil. 5-FU + NADPH + H+ <=> 5,6-Dihydro-5-fluorouracil + NADP+ (R08226, EC 1.3.1.2). Catalysed by dihydropyrimidine dehydrogenase (NADP+): 117125056.
- 5,6-Dihydro-5-fluorouracil => alpha-Fluoro-beta-ureidopropionic acid. 5,6-Dihydro-5-fluorouracil + H2O <=> alpha-Fluoro-beta-ureidopropionic acid (R08227, EC 3.5.2.2). Catalysed by dihydropyrimidinase: 117108239.
- alpha-Fluoro-beta-ureidopropionic acid => alpha-Fluoro-beta-alanine. alpha-Fluoro-beta-ureidopropionic acid + H2O <=> alpha-Fluoro-beta-alanine + CO2 + Ammonia (R08228, EC 3.5.1.6). Catalysed by beta-ureidopropionase: 117116958.
- Fluorouracil (JP19/USP/INN) <=> 5-Fluorouridine. 5-FU + alpha-D-Ribose 1-phosphate <=> 5-Fluorouridine + Orthophosphate (R08229, EC 2.4.2.3). Catalysed by uridine phosphorylase: 117116894.
- 5-Fluorouridine => 5-Fluorouridine monophosphate. 5-Fluorouridine + ATP <=> 5-Fluorouridine monophosphate + ADP (R08232, EC 2.7.1.48). Catalysed by uridine kinase: 117102697, 117123862.
- 5-Fluorouridine monophosphate => 5-Fluorouridine diphosphate. ATP + 5-Fluorouridine monophosphate <=> ADP + 5-Fluorouridine diphosphate (R11891, EC 2.7.4.14). Catalysed by UMP-CMP kinase: 117115401.
- 5-Fluorouridine diphosphate => 5-Fluorodeoxyuridine diphosphate. 5-Fluorodeoxyuridine diphosphate + Thioredoxin disulfide + H2O <=> 5-Fluorouridine diphosphate + Thioredoxin (R11893, EC 1.17.4.1). Catalysed by ribonucleoside-diphosphate reductase subunit M1: 117123953; ribonucleoside-diphosphate reductase subunit M2: 117111275, 117117238, 117100363.
- 5-Fluorodeoxyuridine diphosphate => 5-Fluorodeoxyuridine triphosphate. ATP + 5-Fluorodeoxyuridine diphosphate <=> ADP + 5-Fluorodeoxyuridine triphosphate (R11895, EC 2.7.4.6). Catalysed by nucleoside-diphosphate kinase: 117111405, 117111515, 117106363.
- 5-Fluorodeoxyuridine triphosphate => 5-Fluorodeoxyuridine monophosphate. 5-Fluorodeoxyuridine triphosphate + H2O <=> 5-Fluorodeoxyuridine monophosphate + Diphosphate (R11896, EC 3.6.1.23). Catalysed by dUTP diphosphatase: 117104256.
- 5-Fluorodeoxyuridine monophosphate => 5-Fluorodeoxyuridine diphosphate. ATP + 5-Fluorodeoxyuridine monophosphate <=> ADP + 5-Fluorodeoxyuridine diphosphate (R11892, EC 2.7.4.14). Catalysed by UMP-CMP kinase: 117115401.
- 5-Fluorouridine diphosphate => 5-Fluorouridine triphosphate. ATP + 5-Fluorouridine diphosphate <=> ADP + 5-Fluorouridine triphosphate (R11894, EC 2.7.4.6). Catalysed by nucleoside-diphosphate kinase: 117111405, 117111515, 117106363.
- Floxuridine (USP/INN) => 5-Fluorodeoxyuridine monophosphate. 5-Fluorodeoxyuridine + ATP <=> 5-Fluorodeoxyuridine monophosphate + ADP (R08233, EC 2.7.1.21). Catalysed by thymidine kinase: 117116636, 117116639.
- Fluorouracil (JP19/USP/INN) => 5-Fluorouridine monophosphate. 5-FU + 5-Phospho-alpha-D-ribose 1-diphosphate <=> 5-Fluorouridine monophosphate + Diphosphate (R08231, EC 2.4.2.10). Catalysed by uridine monophosphate synthetase: 117125011, 117125012.
- Mercaptopurine (INN) => 6-Thiourate. 6-Mercaptopurine + 2 H2O + 2 Oxygen <=> 6-Thiourate + 2 Hydrogen peroxide (R08235, EC 1.17.3.2). Catalysed by xanthine dehydrogenase/oxidase: 117107422, 117108638, 117108639, 117108668, 117108669.
- Mercaptopurine (INN) => 6-Methylmercaptopurine. 6-Mercaptopurine + S-Adenosyl-L-methionine <=> 6-Methylmercaptopurine + S-Adenosyl-L-homocysteine (R08236, EC 2.1.1.67). Catalysed by thiopurine S-methyltransferase: 117122452.
- 6-Methylmercaptopurine => 6-Methylthiopurine 5'-monophosphate ribonucleotide. 6-Methylmercaptopurine + 5-Phospho-alpha-D-ribose 1-diphosphate <=> 6-Methylthiopurine 5'-monophosphate ribonucleotide + Diphosphate (R08238, EC 2.4.2.8). Catalysed by hypoxanthine phosphoribosyltransferase: 117106028.
- Mercaptopurine (INN) => 6-Thioinosine-5'-monophosphate. 6-Mercaptopurine + 5-Phospho-alpha-D-ribose 1-diphosphate <=> 6-Thioinosine-5'-monophosphate + Diphosphate (R08237, EC 2.4.2.8). Catalysed by hypoxanthine phosphoribosyltransferase: 117106028.
- 6-Thioinosine-5'-monophosphate => 6-Methylthiopurine 5'-monophosphate ribonucleotide. 6-Thioinosine-5'-monophosphate + S-Adenosyl-L-methionine <=> 6-Methylthiopurine 5'-monophosphate ribonucleotide + S-Adenosyl-L-homocysteine (R08239, EC 2.1.1.67). Catalysed by thiopurine S-methyltransferase: 117122452.
- 6-Thioinosine-5'-monophosphate => 6-Thioxanthine 5'-monophosphate. 6-Thioinosine-5'-monophosphate + NAD+ + H2O <=> 6-Thioxanthine 5'-monophosphate + NADH + H+ (R08240, EC 1.1.1.205). Catalysed by IMP dehydrogenase: 117117835.
- 6-Thioxanthine 5'-monophosphate => 6-Thioguanosine monophosphate. 6-Thioxanthine 5'-monophosphate + ATP + L-Glutamine + H2O <=> 6-Thioguanosine monophosphate + AMP + Diphosphate + L-Glutamate (R08244, EC 6.3.5.2). Catalysed by GMP synthase (glutamine-hydrolysing): 117114215.
- 6-Thioguanosine monophosphate => 6-Methylthioguanosine monophosphate. 6-Thioguanosine monophosphate + S-Adenosyl-L-methionine <=> 6-Methylthioguanosine monophosphate + S-Adenosyl-L-homocysteine (R08246, EC 2.1.1.67). Catalysed by thiopurine S-methyltransferase: 117122452.
- 6-Mercaptopurine ribonucleoside triphosphate => 6-Thioinosine-5'-monophosphate. 6-Mercaptopurine ribonucleoside triphosphate + H2O <=> 6-Thioinosine-5'-monophosphate + Diphosphate (R08243, EC 3.6.1.66). Catalysed by XTP/dITP diphosphohydrolase: 117118649.
- Tioguanine (INN) => 6-Thioguanosine monophosphate. Thioguanine + 5-Phospho-alpha-D-ribose 1-diphosphate <=> 6-Thioguanosine monophosphate + Diphosphate (R08245, EC 2.4.2.8). Catalysed by hypoxanthine phosphoribosyltransferase: 117106028.
- Hepatotoxins => R-S-Glutathione. Hepatotoxins + Glutathione <=> R-S-Glutathione (R11905, EC 2.5.1.18). Catalysed by glutathione S-transferase: 117113612, 117116244, 117116384, 117116386, 117116390, 117120130, 117121041, 117102465, 117123071, 117125071, 117108891, 117108896, 117108897, 117108968, 117109575; glutathione S-transferase P: 117113073, 117113171.
- Irinotecan (INN) => SN-38. Irinotecan + H2O <=> SN-38 + 1,4'-Bipiperidine-1'-carboxylic acid (R08255, EC 3.1.1.1). Catalysed by carboxylesterase 2: 117108038.
- SN38 glucuronide => SN-38. SN38 glucuronide + H2O <=> SN-38 + D-Glucuronate (R08260, EC 3.2.1.31). Catalysed by beta-glucuronidase: 117104328, 117104345.
- NPC => SN-38. NPC + H2O <=> SN-38 + 4-Amino-1-piperidinecarboxylic acid (R08258, EC 3.1.1.1). Catalysed by carboxylesterase 2: 117108038.

The pathway described above: Drug metabolism - other enzymes - Anneissia japonica (feather star)
KEGG pathway ajc00983
Class: Metabolism > Xenobiotics biodegradation and metabolism
